A KEGG organism pathway
Organism: Mycoplasmopsis maculosa (Prokaryotes > Bacteria > Mycoplasmatota > Mycoplasmopsis)
The steps and any description are KEGG's general ones. This genome's genes are matched to them by orthology.

## Reactions
* Chloroacetaldehyde => Chloroacetic acid. Chloroacetaldehyde + NAD+ + H2O <=> Chloroacetic acid + NADH + H+ (R05286, EC 1.2.1.3). Catalysed by aldehyde dehydrogenase (NAD+): calB (NCTC10168_00181).
* trans-3-Chloro-2-propene-1-ol => trans-3-Chloroallyl aldehyde. trans-3-Chloro-2-propene-1-ol + NAD+ <=> trans-3-Chloroallyl aldehyde + NADH + H+ (R05233, EC 1.1.1.1). Catalysed by alcohol dehydrogenase, propanol-preferring: adhT (NCTC10168_00004).
* trans-3-Chloroallyl aldehyde => trans-3-Chloroacrylic acid. trans-3-Chloroallyl aldehyde + H2O <=> trans-3-Chloroacrylic acid + 2 H+ (R05237, EC 1.2.1.3). Catalysed by aldehyde dehydrogenase (NAD+): calB.
* cis-3-Chloro-2-propene-1-ol => cis-3-Chloroallyl aldehyde. cis-3-Chloro-2-propene-1-ol + NAD+ <=> cis-3-Chloroallyl aldehyde + NADH + H+ (R05234, EC 1.1.1.1). Catalysed by alcohol dehydrogenase, propanol-preferring: adhT.
* cis-3-Chloroallyl aldehyde => cis-3-Chloroacrylic acid. cis-3-Chloroallyl aldehyde + H2O <=> cis-3-Chloroacrylic acid + 2 H+ (R05238, EC 1.2.1.3). Catalysed by aldehyde dehydrogenase (NAD+): calB.

The pathway described above: Chloroalkane and chloroalkene degradation - Mycoplasmopsis maculosa
KEGG pathway mmau00625
Class: Metabolism > Xenobiotics biodegradation and metabolism
